phosphate acquisition

Organism: Micromonas pusilla CCMP1545
Source: MpusillaCyc enzyme list, placed on PMN pathways by enzyme name (computationally predicted pathway/genome database)

Identifier: PWY-6348
Pathway class: Phosphorus Compound Metabolism
Evidence in the reference record: computational

Summary (from the reference record of this pathway):
General Background Plant growth and development requires macro and micronutrients, some of which are available only from external sources like the soil in which they grow. Phosphorous is one such essential macronutrient, it is usually absorbed and utilized by the plants in the form of phosphate (also known as inorganic phosphate, or Pi) [PMID 18713395]. Many soils are deficient in phosphate, leading to phosphate starvation for plants growing in them. Plants develop several strategies to overcome phosphate limitation, including morphological, biochemical and physiological responses to enhance the acquisition of this vital macronutrient. These combined responses enhance the chances of plants to survive the prospects of phosphate starvation. Due to continous leaching, ancient soils are known to become limited in the availability of phosphate. Once absorbed, the phosphate is utilized inside the cells at optimum cellular concentration for the various developmental and biochemical processes. Phosphate acquisition is a complicated process and has various modified routes. The phosphate homeostasis is maintained by acquisition, limited consumption and effective recycling, when the supply and demand is not equitable. The molecular basis for these strategies is being studied in a number of species [PMID 19168668]. The Gulf Ryegrass is an ideal model plant as it hyperaccumulates phosphate utilizing multiple acquisition and mobilization systems under varying phosphate regimes [PMID 1882180]. In some plants the chief enzymes that partcipate in the transport and recycling of phosphate are developmentally regulated [PMID 12021284]. About This Pathway The Purple Acid Phosphatases (PAP's) are said to play a role in phosphate salvaging when cells are depleted or starved of phosphate and under oxidative stress. Thus PAP's are crucial for the cellular metabolism and energy transduction processes. PAP's have also been isolated from mammalian and fungal sources, although the physiological function of these enzymes has yet to be established [PMID 10510276]. Genes encoding such enzymes are also present in some bacteria, including cyanobacteria, but their role is not clear. It has been suggested that they prevent damage caused by generated by invaded host cells (mycobacteria) or by the light-harvesting complex (cyanobacteria) [PMID 11024303]. However, the enzyme of Burkholderia cenocepacia J2315 is induced by lack of phosphate and excreted from the cell, suggesting it may be involved in phosphate acquisition [PMID 19376213]. The PAP enzymes may exist in two forms: the inactive purple form, where the redox-active iron is in the ferric state, and the active pink form, where the iron is reduced to the ferrous state.The PAP's are expressed in a tissue specific manner and often exist as isozymes [PMID 16244908, 15375722]. The isozymes exhibit variation in molecular structure, substrate specficity and localization. Some PAP's, such as alkaline peroxidase / purple acid phosphatase from Solanum lycopersicum, are multifunctional enzymes that have both a purple acid phosphatase and an alkaline peroxidase function. These enzymes are hypothesized to function in the production of reactive oxygen species (ROS) [PMID 12473124]. The phosphatase and oxygen radical-generating activities of PAP's are functionally independent, similar to those of mammalian PAP [PMID 11890682].

Steps:
1. a phosphate monoester + H2O => an alcohol + phosphate (EC 3.1.3.2; ACID-PHOSPHATASE-RXN)
   enzyme: acid phosphatase / phosphotransferase, encoded by FGENESH2_KG.C_40164, MICPUC2.E_GW1.1.673.1, GM1.157_G, MICPUC2.EUGENE.0000040333, GW1.1.2107.1, MICPUC2.GW1.3.390.1

Genes (6): FGENESH2_KG.C_40164, MICPUC2.E_GW1.1.673.1, GM1.157_G, MICPUC2.EUGENE.0000040333, GW1.1.2107.1, MICPUC2.GW1.3.390.1
